MapMan bin: Vesicle trafficking > Golgi-ER retrograde trafficking > Coat protein I (COPI) coatomer machinery > coat protein complex > subunit epsilon
Species: Gossypium hirsutum
Database: MapMan bin assignment (PLAZA 5.0)
Identifier: 22.2.1.1.3
Parent bin: Vesicle trafficking > Golgi-ER retrograde trafficking > Coat protein I (COPI) coatomer machinery > coat protein complex

Genes assigned to this bin (4):
- Gohir.A02G088700
- Gohir.A05G111900
- Gohir.D02G104900
- Gohir.D05G112400
